One subsystem of EMBL GEMs Clostridium fallax DSM 2631, a genome-scale metabolic model of Clostridium fallax DSM 2631: 5 reactions and 7 genes.
The model file names no subsystems; reactions are grouped by the subsystem or pathway that their identifiers have in BiGG, VMH, KEGG or MetaCyc, so a group may be only a fragment of its pathway.

reaction | equation | compartment | EC | gene rule | PMID
Calcium transport via ABC system | ATP [cytosol] + H2O [cytosol] + Calcium [extracellular space] => ADP [cytosol] + Calcium [cytosol] + H+ [cytosol] + Phosphate [cytosol] | several | 3.6.3.8 | WP_072897532.1 | -
L-Lactate dehydrogenase (ubiquinone) | L-Lactate + Ubiquinone-8 => Pyruvate + Ubiquinol-8 | cytosol | 1.1.2.3 | WP_072895972.1 | -
L-Lactate dehydrogenase (menaquinone) | L-Lactate + Menaquinone 8 => Menaquinol 8 + Pyruvate | cytosol | 1.1.2.3 | WP_072895972.1 | -
Nitrite Reductase (NADH) | 5 H+ + 3 NADH + Nitrite => 2 H2O + 3 NAD+ + Ammonium | cytosol | 1.7.1.4 | WP_072892198.1 | -
Thioredoxin reductase (NADPH) | H+ + NADPH + Oxidized thioredoxin => NADP+ + Reduced thioredoxin | cytosol | 1.8.1.9 | WP_072892288.1 or WP_072892598.1 or WP_072892791.1 or WP_072895580.1 | -

Genes: WP_072897532.1, WP_072895972.1, WP_072892198.1, WP_072892288.1, WP_072892598.1, WP_072892791.1, WP_072895580.1

Subsystem: Oxidative Phosphorylation